A KEGG organism pathway
Organism: Mesorhizobium loti NZP2037 (Prokaryotes > Bacteria > Alphaproteobacteria > Mesorhizobium)
Derived from the reference map by orthology, which does not show that the pathway is active here.

## Genes
* A9174_04360: DNA polymerase III subunit epsilon [K02342; EC 2.7.7.7]
* A9174_21500: DNA polymerase III subunit alpha [K02337; EC 2.7.7.7]
* A9174_00285: DNA polymerase III subunit gamma/tau [K02343; EC 2.7.7.7]
* A9174_23100: DNA polymerase III subunit delta' [K02341; EC 2.7.7.7]
* A9174_04435: DNA polymerase III subunit delta [K02340; EC 2.7.7.7]
* A9174_26950: DNA polymerase III subunit chi [K02339; EC 2.7.7.7]
* A9174_00010: DNA polymerase III subunit beta [K02338; EC 2.7.7.7]
* A9174_27085: replicative DNA helicase [K02314; EC 5.6.2.3]
* A9174_12290: DNA primase [K02316; EC 2.7.7.101]
* A9174_22000: single-stranded DNA-binding protein [K03111]
* A9174_28405: ribonuclease HI [K03469; EC 3.1.26.4]
* A9174_28750: ribonuclease HII [K03470; EC 3.1.26.4]
* A9174_08865: DNA polymerase I [K02335; EC 2.7.7.7]
* A9174_18485: DNA ligase (NAD(+)) LigA [K01972; EC 6.5.1.2]

Name of this pathway: DNA replication - Mesorhizobium loti NZP2037
KEGG pathway mln03030
Class: Genetic Information Processing > Replication and repair
